Spliceosome - Kwoniella mangroviensis
KEGG pathway kmg03040
Organism: Kwoniella mangroviensis (Eukaryotes > Fungi > Basidiomycetes > Tremellomycetes)
Derived from the reference map by orthology, which does not show that the pathway is active here.
Class: Genetic Information Processing > Transcription

After transcription, eukaryotic mRNA precursors contain protein-coding exons and noncoding introns. In the following splicing, introns are excised and exons are joined by a macromolecular complex, the spliceosome. The standard spliceosome is made up of five small nuclear ribonucleoproteins (snRNPs), U1, U2, U4, U5, and U6 snRNPs, and several spliceosome-associated proteins (SAPs). Spliceosomes are not a simple stable complex, but a dynamic family of particles that assemble on the mRNA precursor and help fold it into a conformation that allows transesterification to proceed. Various spliceosome forms (e.g. A-, B- and C-complexes) have been identified.

## Genes
  I203_104026 (30166142): heat shock 70kDa protein 1/6/8 [K03283]
  I203_106587 (30166729): heat shock 70kDa protein 1/6/8 [K03283]
  I203_101482 (30165348): SNW domain-containing protein 1 [K06063]
  I203_107063 (30161624): peptidyl-prolyl isomerase H (cyclophilin H) [K09567; EC 5.2.1.8]
  I203_106575 (30166741): pre-mRNA-processing factor 19 [K10599; EC 2.3.2.27]
  I203_106997 (30161558): small nuclear ribonucleoprotein B and B' [K11086]
  I203_107832 (30168337): small nuclear ribonucleoprotein D1 [K11087]
  I203_108471 (30165180): small nuclear ribonucleoprotein D3 [K11088]
  I203_100151 (30167869): U2 small nuclear ribonucleoprotein A' [K11092]
  I203_104302 (30160564): U1 small nuclear ribonucleoprotein 70kDa [K11093]
  I203_101876 (30162885): U2 small nuclear ribonucleoprotein B'' [K11094]
  I203_108004 (30164711): U2 small nuclear ribonucleoprotein B'' [K11094]
  I203_103876 (30163843): U1 small nuclear ribonucleoprotein C [K11095]
  I203_108207 (30164914): small nuclear ribonucleoprotein D2 [K11096]
  I203_101915 (30162925): small nuclear ribonucleoprotein E [K11097]
  I203_102194 (30163204): small nuclear ribonucleoprotein F [K11098]
  I203_106898 (30168204): small nuclear ribonucleoprotein G [K11099]
  I203_103550 (30164163): U4/U6.U5 tri-snRNP-associated protein 1 [K11984]
  I203_101160 (30162607): U6 snRNA-associated Sm-like protein LSm2 [K12621]
  I203_100724 (30166556): U6 snRNA-associated Sm-like protein LSm3 [K12622]
  I203_101547 (30165413): U6 snRNA-associated Sm-like protein LSm4 [K12623]
  I203_104361 (30160505): U6 snRNA-associated Sm-like protein LSm5 [K12624]
  I203_102022 (30163031): U6 snRNA-associated Sm-like protein LSm6 [K12625]
  I203_105897 (30161520): U6 snRNA-associated Sm-like protein LSm7 [K12626]
  I203_101172 (30162619): U6 snRNA-associated Sm-like protein LSm8 [K12627]
  I203_107569 (30162132): U4/U6 small nuclear ribonucleoprotein PRP4 [K12662]
  I203_101272 (30162722): peptidyl-prolyl cis-trans isomerase-like 1 [K12733; EC 5.2.1.8]
  I203_108096 (30164804): ATP-dependent RNA helicase DDX46/PRP5 [K12811; EC 5.6.2.7]
  I203_100703 (30166576): ATP-dependent RNA helicase UAP56/SUB2 [K12812; EC 5.6.2.7]
  I203_106574 (30166742): pre-mRNA-splicing factor ATP-dependent RNA helicase DHX16 [K12813; EC 5.6.2.6]
  I203_102824 (30163611): pre-mRNA-splicing factor ATP-dependent RNA helicase DHX38/PRP16 [K12815; EC 5.6.2.6]
  I203_104771 (30160099): pre-mRNA-processing factor 17 [K12816]
  I203_100087 (30167764): pre-mRNA-splicing factor 18 [K12817]
  I203_101022 (30162473): ATP-dependent RNA helicase DHX8/PRP22 [K12818; EC 5.6.2.6]
  I203_102200 (30163210): pre-mRNA-processing factor SLU7 [K12819]
  I203_105349 (30160979): pre-mRNA-splicing factor ATP-dependent RNA helicase DHX15/PRP43 [K12820; EC 5.6.2.6]
  I203_100569 (30166957): pre-mRNA-splicing factor ATP-dependent RNA helicase DHX15/PRP43 [K12820; EC 5.6.2.6]
  I203_105350 (30160980): pre-mRNA-processing factor 40 [K12821]
  I203_101653 (30167033): RNA-binding protein 25 [K12822]
  I203_100398 (30165544): ATP-dependent RNA helicase DDX5/DBP2 [K12823; EC 5.6.2.7]
  I203_104268 (30160600): transcription elongation regulator 1 [K12824]
  I203_104396 (30160470): splicing factor 3A subunit 1 [K12825]
  I203_102129 (30163137): splicing factor 3A subunit 2 [K12826]
  I203_101369 (30162820): splicing factor 3A subunit 3 [K12827]
  I203_103294 (90568236): splicing factor 3B subunit 1 [K12828]
  I203_103535 (30164178): splicing factor 3B subunit 2 [K12829]
  I203_105577 (30161204): splicing factor 3B subunit 3 [K12830]
  I203_103842 (30163877): splicing factor 3B subunit 4 [K12831]
  I203_106568 (30166748): splicing factor 3B subunit 5 [K12832]
  I203_102606 (30163402): pre-mRNA branch site protein p14 [K12833]
  I203_105223 (30160855): PHD finger-like domain-containing protein 5A [K12834]
  I203_103076 (30167365): splicing factor U2AF 35 kDa subunit [K12836]
  I203_100385 (30165557): splicing factor U2AF 65 kDa subunit [K12837]
  I203_100285 (30165655): survival of motor neuron-related-splicing factor 30 [K12839]
  I203_104224 (30160643): splicing factor 45 [K12840]
  I203_105240 (30160872): U2-associated protein SR140 [K12842]
  I203_101217 (30162666): U4/U6 small nuclear ribonucleoprotein PRP3 [K12843]
  I203_108556 (30167854): U4/U6 small nuclear ribonucleoprotein PRP31 [K12844]
  I203_104977 (30159892): U4/U6 small nuclear ribonucleoprotein SNU13 [K12845]
  I203_102727 (30163515): U4/U6.U5 tri-snRNP-associated protein 3 [K12846]
  I203_101232 (30162681): U4/U6.U5 tri-snRNP-associated protein 2 [K12847]
  I203_106293 (30164579): U4/U6.U5 tri-snRNP component SNU23 [K12848]
  I203_102196 (30163206): pre-mRNA-splicing factor 38A [K12849]
  I203_102285 (30163299): 116 kDa U5 small nuclear ribonucleoprotein component [K12852]
  I203_107763 (30168045): pre-mRNA-splicing helicase BRR2 [K12854; EC 5.6.2.6]
  I203_104292 (30160574): pre-mRNA-processing factor 6 [K12855]
  I203_104309 (30160557): pre-mRNA-processing factor 8 [K12856]
  I203_105073 (30168300): Prp8 binding protein [K12857]
  I203_100565 (30166953): ATP-dependent RNA helicase DDX23/PRP28 [K12858; EC 5.6.2.7]
  I203_103446 (30165962): U5 snRNP protein, DIM1 family [K12859]
  I203_103084 (30167356): U5 snRNP protein, DIM1 family [K12859]
  I203_106208 (30164495): pre-mRNA-splicing factor CDC5/CEF1 [K12860]
  I203_105226 (30160858): pre-mRNA-splicing factor SPF27 [K12861]
  I203_102477 (30166407): pleiotropic regulator 1 [K12862]
  I203_101730 (30167109): protein CWC15 [K12863]
  I203_105804 (30161429): beta-catenin-like protein 1 [K12864]
  I203_102933 (30163724): pre-mRNA-splicing factor SYF1 [K12867]
  I203_106279 (30164565): pre-mRNA-splicing factor SYF2 [K12868]
  I203_100547 (30166934): crooked neck [K12869]
  I203_102093 (30163101): pre-mRNA-splicing factor ISY1 [K12870]
  I203_100746 (30166534): coiled-coil domain-containing protein 12 [K12871]
  I203_100733 (30166547): pre-mRNA-splicing factor RBM22/SLT11 [K12872]
  I203_105883 (30161506): bud site selection protein 31 [K12873]
  I203_101527 (30165392): RNA-binding protein 8A [K12876]
  I203_107460 (30162026): protein mago nashi [K12877]
  I203_102726 (30163514): THO complex subunit 1 [K12878]
  I203_108436 (30165144): THO complex subunit 2 [K12879]
  I203_104753 (30160115): THO complex subunit 4 [K12881]
  I203_103135 (30167306): THO complex subunit 4 [K12881]
  I203_107945 (30164653): nuclear cap-binding protein subunit 1 [K12882]
  I203_103961 (30166080): nuclear cap-binding protein subunit 2 [K12883]
  I203_106993 (30161554): serine/arginine-rich splicing factor 4/5/6 [K12893]
  I203_104212 (30160655): transformer-2 protein [K12897]
  I203_102305 (30163319): transformer-2 protein [K12897]
  I203_101370 (30162821): ATP-dependent RNA helicase [K13025; EC 5.6.2.7]
  I203_102201 (30163211): splicing factor 1 [K13095]
  I203_108331 (30165035): pre-mRNA-splicing factor CWC26 [K13106]
  I203_103512 (30164201): RNA-binding motif protein, X-linked 2 [K13107]
  I203_103464 (30165980): smad nuclear-interacting protein 1 [K13108]
  I203_103355 (30165874): THO complex subunit 5 [K13174]
  I203_102294 (30163308): pre-mRNA-splicing factor CWC25 [K28450]
  I203_100552 (30166940): pre-mRNA-splicing factor SPP2 [K28512]
  I203_101500 (30165365): splicing factor YJU2 [K28527]
